# DNA damage response > homologous recombination repair (HR) > Smc5-Smc6 complex > NSE1-NSE3-NSE4 subcomplex > Kleisin-like bridging component NSE4

Organism: Beta vulgaris subsp. vulgaris
Source: MapMan bin assignment (MapMan store resource 534)

Genes assigned to this bin (2):
- bv3_060320_rqad
- bv4_071700_hksh

Identifier: 14.3.4.2.1
Parent bin: DNA damage response > homologous recombination repair (HR) > Smc5-Smc6 complex > NSE1-NSE3-NSE4 subcomplex
